Glyoxylate cycle in Martinezella paranaensis

Class: Carbohydrate metabolism. Proteins placed by automatic annotation (unreviewed entries).

Sub-pathway: (S)-malate from isocitrate
Step 2 of 2: malate synthase (EC 2.3.3.9). Genes: glcB (GGD50_005492, A0A7W9D437)
  glyoxylate + acetyl-CoA + H2O = (S)-malate + CoA + H(+) [RHEA:18181]
